Organism: Trabulsiella guamensis ATCC 49490. Proteins placed by automatic annotation (unreviewed entries).

Sub-pathway: carbamoyl phosphate from L-arginine
Step 1 of 2: arginine deiminase (EC 3.5.3.6). Genes: arcA (GTGU_01951, A0A085AAW4)
  L-arginine + H2O = L-citrulline + NH4(+) [RHEA:19597]

Pathway: L-arginine degradation via ADI pathway (amino-acid degradation) in Trabulsiella guamensis ATCC 49490.
